EMBL GEMs Pseudothermotoga hypogea DSM 11164 NBRC 106472: Transport, Outer Membrane
Organism: Pseudothermotoga hypogea DSM 11164 NBRC 106472
5 reactions.
The model file names no subsystems; reactions are grouped by the subsystem or pathway that their identifiers have in BiGG, VMH, KEGG or MetaCyc, so a group may be only a fragment of its pathway.

1. 3,4DHBZt2 (3_4DHBZt2)
   3,4-Dihydroxybenzoate [extracellular space] <-> 3,4-Dihydroxybenzoate [periplasm]

2. 3-methylbutanoic acid transport via diffusion (extracellular to periplasm) (3MBtex)
   3-Methylbutanoic acid [extracellular space] <-> 3-Methylbutanoic acid [periplasm]

3. 4-hydroxybenzaldehyde transport via diffusion (extracellular to periplasm) (4HBALDtex)
   4-Hydroxybenzaldehyde [extracellular space] <-> 4-Hydroxybenzaldehyde [periplasm]

4. 4-Hydroxybenzoate transport (extracellular) (4HBZtex)
   4-Hydroxybenzoate [extracellular space] <-> 4-Hydroxybenzoate [periplasm]

5. Benzaldehyde transport via diffusion (Extra-organism to periplasm) (BZALtex)
   Benzaldehyde [periplasm] <-> Benzaldehyde [extracellular space]